Organism: Stakelama sediminis. Proteins placed by automatic annotation (unreviewed entries).

Member: phosphatidylglycerol--prolipoprotein diacylglyceryl transferase (EC 2.5.1.145). Genes: lgt (FHR23_000714, A0A840YW78)
  L-cysteinyl-[prolipoprotein] + a 1,2-diacyl-sn-glycero-3-phospho-(1'-sn-glycerol) = an S-1,2-diacyl-sn-glyceryl-L-cysteinyl-[prolipoprotein] + sn-glycerol 1-phosphate + H(+) [RHEA:56712]

Pathway: lipoprotein biosynthesis (diacylglyceryl transfer) (protein modification) in Stakelama sediminis.
